Pathway: Carbapenem biosynthesis - Brevundimonas mediterranea
KEGG pathway bmed00332
Organism: Brevundimonas mediterranea (Prokaryotes > Bacteria > Alphaproteobacteria > Brevundimonas)
Derived from the reference map by orthology, which does not show that the pathway is active here.
Class: Metabolism > Biosynthesis of other secondary metabolites

Carbapenems are broad-spectrum beta-lactam antibiotics, which are often considered as the antibiotics of last resort. A naturally occurring carbapenem, thienamycin, was first discovered in Streptomyces cattleya. This diagram shows how a simple carbapenem, carbapenem-3-carboxylate, is synthesized from malonyl-CoA and pyrroline-5-carboxylate. For structurally complex carbapenems, such as thienamycin, olivanic acid, epi-thienamycin and carbapenems of the OA-6129 group, uncertainty remains about the mechanism and timing for the inversion of the C-5 carbapenam bridgehead, the desaturation of the C-2/C-3 bond and the attachment of the C-2 and C-6 side chains.

Reactions:
  L-Glutamate => L-Glutamyl 5-phosphate. ATP + L-Glutamate <=> ADP + L-Glutamyl 5-phosphate (R00239, EC 2.7.2.11). Catalysed by glutamate 5-kinase: GYM46_04390.
  L-Glutamyl 5-phosphate => L-Glutamate 5-semialdehyde. L-Glutamate 5-semialdehyde + Orthophosphate + NADP+ <=> L-Glutamyl 5-phosphate + NADPH + H+ (R03313, EC 1.2.1.41). Catalysed by glutamate-5-semialdehyde dehydrogenase: GYM46_04395.
